# Protein homeostasis > ubiquitin-proteasome system > 26S proteasome > 19S regulatory particle > non-ATPase components > regulatory component RPN6

Organism: Oryza sativa ssp. japonica
Source: MapMan bin assignment (PLAZA 5.0)

Genes assigned to this bin (1):
- LOC4335951 (26S proteasome non-ATPase regulatory subunit 11 homolog)

Identifier: 19.2.5.2.2.5
Parent bin: Protein homeostasis > ubiquitin-proteasome system > 26S proteasome > 19S regulatory particle > non-ATPase components
